MapMan bin: RNA processing > mRNA sequestration > mRNA-binding regulatory factor (TZF)
Species: Brachypodium distachyon
Database: MapMan bin assignment (PLAZA 5.0)
Identifier: 16.8.2
Parent bin: RNA processing > mRNA sequestration

Genes assigned to this bin (7):
- LOC100838970 (zinc finger CCCH domain-containing protein 50)
- LOC100836455 (zinc finger CCCH domain-containing protein 33)
- LOC100843085 (zinc finger CCCH domain-containing protein 67)
- LOC100829393 (zinc finger CCCH domain-containing protein 35)
- LOC100842904 (zinc finger CCCH domain-containing protein 24)
- LOC100838769 (zinc finger CCCH domain-containing protein 2)
- LOC100821198 (zinc finger CCCH domain-containing protein 37)
